# DNA replication - Aneurinibacillus sp. XH2
KEGG pathway anx03030
Organism: Aneurinibacillus sp. XH2 (Prokaryotes > Bacteria > Bacilli > Aneurinibacillus)
Derived from the reference map by orthology, which does not show that the pathway is active here.
Class: Genetic Information Processing > Replication and repair

[Genes]
  dnaE (ACH33_14790): DNA polymerase III subunit alpha [K02337; EC 2.7.7.7]
  polC (ACH33_07455): DNA polymerase III subunit alpha [K03763; EC 2.7.7.7]
  ACH33_00025: DNA polymerase III subunit gamma/tau [K02343; EC 2.7.7.7]
  ACH33_18350: DNA polymerase III subunit delta' [K02341; EC 2.7.7.7]
  ACH33_05250: hypothetical protein [K02340; EC 2.7.7.7]
  ACH33_00385: DNA polymerase III subunit beta [K02338; EC 2.7.7.7]
  ACH33_00510: replicative DNA helicase [K02314; EC 5.6.2.3]
  ACH33_05540: hypothetical protein [K02316; EC 2.7.7.101]
  ACH33_00485: single-stranded DNA-binding protein [K03111]
  ACH33_15170: RNase H [K03469; EC 3.1.26.4]
  ACH33_07155: ribonuclease HII [K03470; EC 3.1.26.4]
  ACH33_14685: DNA polymerase I [K02335; EC 2.7.7.7]
  ACH33_16185: DNA ligase (NAD(+)) LigA [K01972; EC 6.5.1.2]
